A KEGG organism pathway
Organism: Actinobacillus delphinicola (Prokaryotes > Bacteria > other Gammaproteobacteria > Actinobacillus)
Projected from a reference pathway through KEGG orthologs, so not all of it need apply to this organism.

Reactions:
2-Oxo-3-hydroxy-4-phosphobutanoate <=> O-Phospho-4-hydroxy-L-threonine. O-Phospho-4-hydroxy-L-threonine + 2-Oxoglutarate <=> 2-Oxo-3-hydroxy-4-phosphobutanoate + L-Glutamate (R05085, EC 2.6.1.52). Catalysed by phosphoserine aminotransferase: serC (NCTC12871_00529).
Pyridoxal => Pyridoxal phosphate. ATP + Pyridoxal <=> ADP + Pyridoxal phosphate (R00174, EC 2.7.1.35). Catalysed by pyridoxine kinase: pdxY (NCTC12871_00557).
Pyridoxal phosphate => Pyridoxal. Pyridoxal phosphate + H2O <=> Pyridoxal + Orthophosphate (R00173, EC 3.1.3.74). Catalysed by sugar-phosphatase / pyridoxal phosphatase: cof (NCTC12871_00756).
Pyridoxine => Pyridoxine phosphate. ATP + Pyridoxine <=> ADP + Pyridoxine phosphate (R01909, EC 2.7.1.35). Catalysed by pyridoxine kinase: pdxY.
Pyridoxine phosphate => Pyridoxine. Pyridoxine + Orthophosphate <=> Pyridoxine phosphate + H2O (R01911, EC 3.1.3.74). Catalysed by sugar-phosphatase / pyridoxal phosphatase: cof.
Pyridoxamine => Pyridoxamine phosphate. ATP + Pyridoxamine <=> ADP + Pyridoxamine phosphate (R02493, EC 2.7.1.35). Catalysed by pyridoxine kinase: pdxY.

This pathway is Vitamin B6 metabolism - Actinobacillus delphinicola.
KEGG pathway adp00750
Class: Metabolism > Metabolism of cofactors and vitamins
